S-adenosyl-L-methionine biosynthesis in Nonomuraea endophytica

Class: Amino-acid biosynthesis. Proteins placed by automatic annotation (unreviewed entries).

Sub-pathway: S-adenosyl-L-methionine from L-methionine
Step 1 of 1: methionine adenosyltransferase (EC 2.5.1.6). Genes: metK (HNR40_002515, A0A7W8A035)
  L-methionine + ATP + H2O = S-adenosyl-L-methionine + phosphate + diphosphate [RHEA:21080]
